Arginine and proline metabolism in Chania multitudinisentens RB-25
Subsystem of KBase model GCF_000520015.2, a genome-scale metabolic model of Chania multitudinisentens RB-25. It holds 35 reactions and 34 genes.
The model file names no subsystems; reactions are grouped by the subsystem or pathway that their identifiers have in BiGG, VMH, KEGG or MetaCyc, so a group may be only a fragment of its pathway.

1. trans-4-Hydroxy-L-proline 2-epimerase, EC 5.1.1.8
   trans-4-Hydroxy-L-proline <=> cis-4-Hydroxy-D-proline  (cytosol)
   Genes: Z042_RS14020

2. cis-4-Hydroxy-D-proline:oxygen oxidoreductase (deaminating), EC 1.4.3.3
   O2 + cis-4-Hydroxy-D-proline => H2O2 + H+ + 1-Pyrroline-4-hydroxy-2-carboxylate  (cytosol)
   Genes: Z042_RS14025

3. 1-Pyrroline-4-hydroxy-2-carboxylate aminohydrolase (decyclizing), EC 3.5.4.22
   NH3 + 2,5-Dioxopentanoate => H2O + H+ + 1-Pyrroline-4-hydroxy-2-carboxylate  (cytosol)
   Genes: Z042_RS14010

4. Spermidine acetyltransferase (N8), EC 2.3.1.57
   Acetyl-CoA + Spermidine => CoA + H+ + N8-Acetylspermidine  (cytosol)
   Genes: Z042_RS11105

5. gamma-glutamyl-gamma aminobutyric acid dehydrogenase, EC 1.2.1.-
   H2O + NADP + gamma-glutamyl-gamma-butyraldehyde => NADPH + 2 H+ + gamma-Glutamyl-GABA  (cytosol)
   Genes: Z042_RS17070

6. L-Arginine iminohydrolase, EC 3.5.3.6
   H2O + L-Arginine => NH3 + Citrulline  (cytosol)
   Genes: Z042_RS16140

7. D-Proline:oxygen oxidoreductase (deaminating), EC 1.4.3.3
   O2 + D-Proline => H2O2 + H+ + 1-Pyrroline-2-carboxylate  (cytosol)
   Genes: Z042_RS14025

8. N2-Acetyl-L-ornithine:2-oxoglutarate aminotransferase, EC 2.6.1.11
   2-Oxoglutarate + N-Acetylornithine <=> L-Glutamate + 2-Acetamido-5-oxopentanoate  (cytosol)
   Genes: Z042_RS05855

9. N2-succinyl-L-ornithine:2-oxoglutarate 5-aminotransferase, EC 2.6.1.13, 2.6.1.81
   2-Oxoglutarate + N2-Succinyl-L-ornithine <=> L-Glutamate + N-Succinyl-L-glutamate 5-semialdehyde  (cytosol)
   Genes: Z042_RS18115

10. ATP:L-glutamate 5-phosphotransferase, EC 2.7.2.11
   ATP + L-Glutamate <=> ADP + L-Glutamyl 5-phosphate  (cytosol)
   Genes: Z042_RS22180

11. L-glutamate-5-semialdehyde:NADP+ 5-oxidoreductase (phosphorylating), EC 1.2.1.41
   NADPH + H+ + L-Glutamyl 5-phosphate => NADP + Phosphate + L-Glutamate5-semialdehyde  (cytosol)
   Genes: Z042_RS22175

12. L-glutamate 5-semialdehyde dehydratase (spontaneous)
   L-Glutamate5-semialdehyde => H2O + H+ + 1-Pyrroline-5-carboxylate  (cytosol)

13. Proline dehydrogenase, EC 1.5.99.8
   FAD + L-Proline <=> FADH2 + 1-Pyrroline-5-carboxylate  (cytosol)
   Genes: Z042_RS18275

14. L-Proline:NADP+ 5-oxidoreductase, EC 1.5.1.2
   NADP + L-Proline <=> NADPH + 2 H+ + 1-Pyrroline-5-carboxylate  (cytosol)
   Genes: Z042_RS08575

15. L-Proline:NAD+ 5-oxidoreductase, EC 1.5.1.2
   NAD + L-Proline <=> NADH + 2 H+ + 1-Pyrroline-5-carboxylate  (cytosol)
   Genes: Z042_RS08575

16. L-Glutamate 5-semialdehyde:NAD+ oxidoreductase, EC 1.2.1.88, 1.5.1.12
   H2O + NAD + L-Glutamate5-semialdehyde => NADH + L-Glutamate + 2 H+  (cytosol)
   Genes: Z042_RS18275

17. Acetyl-CoA:L-glutamate N-acetyltransferase, EC 2.3.1.1
   Acetyl-CoA + L-Glutamate => CoA + H+ + N-Acetyl-L-glutamate  (cytosol)
   Genes: Z042_RS09705

18. ATP:N-acetyl-L-glutamate 5-phosphotransferase, EC 2.7.2.8
   ATP + N-Acetyl-L-glutamate <=> ADP + n-acetylglutamyl-phosphate  (cytosol)
   Genes: Z042_RS04825

19. N-acetyl-L-glutamate-5-semialdehyde:NADP+ 5-oxidoreductase (phosphrylating), EC 1.2.1.38
   NADPH + H+ + n-acetylglutamyl-phosphate => NADP + Phosphate + 2-Acetamido-5-oxopentanoate  (cytosol)
   Genes: Z042_RS04820

20. N-succinyl-L-glutamate amidohydrolase, EC 3.5.1.96
   H2O + N-Succinyl-L-glutamate <=> L-Glutamate + Succinate  (cytosol)
   Genes: Z042_RS18095

21. N-succinyl-L-glutamate 5-semialdehyde:NAD+ oxidoreductase, EC 1.2.1.-, 1.2.1.71
   H2O + NAD + N-Succinyl-L-glutamate 5-semialdehyde => NADH + 2 H+ + N-Succinyl-L-glutamate  (cytosol)
   Genes: Z042_RS18105

22. 4-Guanidinobutanamide amidohydrolase, EC 3.5.1.4
   H2O + 4-Guanidinobutanamide => NH3 + 4-Guanidinobutanoate  (cytosol)
   Genes: Z042_RS22325

23. L-arginine carboxy-lyase (agmatine-forming), EC 4.1.1.19
   L-Arginine + H+ => CO2 + Agmatine  (cytosol)
   Genes: Z042_RS08860

24. Agmatine amidinohydrolase, EC 3.5.3.11
   H2O + Agmatine => Urea + Putrescine  (cytosol)
   Genes: Z042_RS08865

25. succinyl-CoA:L-arginine N2-succinyltransferase, EC 2.3.1.109
   L-Arginine + Succinyl-CoA => CoA + H+ + N2-Succinyl-L-arginine  (cytosol)
   Genes: Z042_RS18110

26. N2-succinyl-L-arginine iminohydrolase (decarboxylating), EC 2.6.1.69, 3.5.3.23
   2 H2O + 2 H+ + N2-Succinyl-L-arginine => CO2 + 2 NH3 + N2-Succinyl-L-ornithine  (cytosol)
   Genes: Z042_RS18100

27. N2-Acetyl-L-ornithine amidohydrolase, EC 3.5.1.14, 3.5.1.16
   H2O + N-Acetylornithine <=> Acetate + Ornithine  (cytosol)
   Genes: Z042_RS04815 and Z042_RS07180

28. L-ornithine carboxy-lyase (putrescine-forming), EC 4.1.1.17
   Ornithine + H+ => CO2 + Putrescine  (cytosol)
   Genes: Z042_RS08500

29. L-ornithine ammonia-lyase (cyclizing; L-proline-forming), EC 4.3.1.12
   Ornithine => NH3 + L-Proline  (cytosol)
   Genes: Z042_RS20280

30. Carbamoyl-phosphate:L-ornithine carbamoyltransferase, EC 2.1.3.3
   Ornithine + Carbamoylphosphate => Phosphate + H+ + Citrulline  (cytosol)
   Genes: Z042_RS24335

31. trans-4-Hydroxy-L-proline:(acceptor) oxidoreductase, EC 1.5.-.-
   FAD + trans-4-Hydroxy-L-proline <=> FADH2 + 3-Hydroxy-L-1-pyrroline-5-carboxylate  (cytosol)
   Genes: Z042_RS18275

32. 4-Aminobutyraldehyde:NAD+ oxidoreductase, EC 1.2.1.3
   H2O + NADP + 4-Aminobutanal => NADPH + 2 H+ + GABA  (cytosol)
   Genes: Z042_RS08945 and Z042_RS03705 and Z042_RS07190

33. 4-aminobutanal:NAD+ 1-oxidoreductase, EC 1.2.1.-, 1.2.1.19, 1.2.1.3
   H2O + NAD + 4-Aminobutanal => NADH + 2 H+ + GABA  (cytosol)
   Genes: (Z042_RS03705 and Z042_RS08945 and Z042_RS07190) or (Z042_RS10695 and Z042_RS10670)

34. rxn05126, EC 1.2.1.-
   H2O + NAD + gamma-glutamyl-gamma-butyraldehyde => NADH + 2 H+ + gamma-Glutamyl-GABA  (cytosol)
   Genes: Z042_RS17070

35. Urea-1-carboxylate amidohydrolase, EC 3.5.1.54
   H2O + 3 H+ + Allophanate => 2 CO2 + 2 NH3  (cytosol)
   Genes: Z042_RS20805 and Z042_RS20800